# Photosynthesis > photophosphorylation > chlororespiration > NADH dehydrogenase-like (NDH) complex > membrane subcomplex M

Organism: Oryza sativa Kitaake
Source: MapMan bin assignment (PLAZA 5.0)

Photosynthesis > photophosphorylation > chlororespiration > NADH dehydrogenase-like (NDH) complex > membrane subcomplex M > component NdhA (1):
- OsKitaake02g148901

Photosynthesis > photophosphorylation > chlororespiration > NADH dehydrogenase-like (NDH) complex > membrane subcomplex M > component NdhC (2):
- OsKitaake01g358400
- OsKitaake04g072050

Photosynthesis > photophosphorylation > chlororespiration > NADH dehydrogenase-like (NDH) complex > membrane subcomplex M > component NdhD (3):
OsKitaake06g252800 OsKitaake07g111000 OsKitaake10g165832

Photosynthesis > photophosphorylation > chlororespiration > NADH dehydrogenase-like (NDH) complex > membrane subcomplex M > component NdhE (5):
OsKitaake02g154300, OsKitaake06g253000, OsKitaake07g110800, OsKitaake10g165812, OsKitaake10g165830

Photosynthesis > photophosphorylation > chlororespiration > NADH dehydrogenase-like (NDH) complex > membrane subcomplex M > component NdhF (2):
OsKitaake10g165816, OsKitaake10g165835

Photosynthesis > photophosphorylation > chlororespiration > NADH dehydrogenase-like (NDH) complex > membrane subcomplex M > component NdhG (6):
- OsKitaake02g153300
- OsKitaake02g154400
- OsKitaake07g110700
- OsKitaake10g165811
- OsKitaake10g165829
- OsKitaake12g099700

Identifier: 1.1.8.1.1
Parent bin: Photosynthesis > photophosphorylation > chlororespiration > NADH dehydrogenase-like (NDH) complex
Child terms with annotated genes: Photosynthesis > photophosphorylation > chlororespiration > NADH dehydrogenase-like (NDH) complex > membrane subcomplex M > component NdhA (1); Photosynthesis > photophosphorylation > chlororespiration > NADH dehydrogenase-like (NDH) complex > membrane subcomplex M > component NdhC (2); Photosynthesis > photophosphorylation > chlororespiration > NADH dehydrogenase-like (NDH) complex > membrane subcomplex M > component NdhD (3); Photosynthesis > photophosphorylation > chlororespiration > NADH dehydrogenase-like (NDH) complex > membrane subcomplex M > component NdhE (5); Photosynthesis > photophosphorylation > chlororespiration > NADH dehydrogenase-like (NDH) complex > membrane subcomplex M > component NdhF (2); Photosynthesis > photophosphorylation > chlororespiration > NADH dehydrogenase-like (NDH) complex > membrane subcomplex M > component NdhG (6)
